L-valine degradation in Oncorhynchus tshawytscha

Class: Amino-acid degradation. Proteins placed by automatic annotation (unreviewed entries).

Member: 3-hydroxyisobutyrate dehydrogenase (EC 1.1.1.31). Genes: LOC112234305 (A0A8C8HRX7), hibadhb (A0A8C8ILU3)
  3-hydroxy-2-methylpropanoate + NAD(+) = 2-methyl-3-oxopropanoate + NADH + H(+) [RHEA:17681]
Member: 3-hydroxyisobutyryl-CoA hydrolase (EC 3.1.2.4). Genes: HIBCH (A0A8C8ETQ5), LOC121841028 (A0A8C8I9Q5)
  3-hydroxy-2-methylpropanoyl-CoA + H2O = 3-hydroxy-2-methylpropanoate + CoA + H(+) [RHEA:20888]
